Organism: Halobacillus aidingensis. Proteins placed by automatic annotation (unreviewed entries).

Sub-pathway: phosphatidylglycerol from CDP-diacylglycerol
Step 1 of 2: CDP-diacylglycerol--glycerol-3-phosphate 1-phosphatidyltransferase (EC 2.7.8.5). Genes: SAMN05421677_10884 (A0A1H0MMQ4)
  a CDP-1,2-diacyl-sn-glycerol + sn-glycerol 3-phosphate = a 1,2-diacyl-sn-glycero-3-phospho-(1'-sn-glycero-3'-phosphate) + CMP + H(+) [RHEA:12593]

Pathway: phosphatidylglycerol biosynthesis (phospholipid metabolism) in Halobacillus aidingensis.
